A KEGG organism pathway
Organism: Pseudomonas sp. StFLB209 (Prokaryotes > Bacteria > other Gammaproteobacteria > Pseudomonas)
Derived from the reference map by orthology, which does not show that the pathway is active here.

Reaction sequence 1 (genes listed for only part of it):
1) UDP-N-acetyl-alpha-D-glucosamine => UDP-3-O-(3-hydroxytetradecanoyl)-N-acetylglucosamine. (3R)-3-Hydroxytetradecanoyl-[acyl-carrier protein] + UDP-N-acetyl-alpha-D-glucosamine <=> Acyl-carrier protein + UDP-3-O-(3-hydroxytetradecanoyl)-N-acetylglucosamine (R04567, EC 2.3.1.129). Catalysed by UDP-N-acetylglucosamine acyltransferase: PSCI_3163.
2) UDP-3-O-(3-hydroxytetradecanoyl)-N-acetylglucosamine => UDP-3-O-(3-hydroxytetradecanoyl)-D-glucosamine. UDP-3-O-(3-hydroxytetradecanoyl)-N-acetylglucosamine + H2O <=> UDP-3-O-(3-hydroxytetradecanoyl)-D-glucosamine + Acetate (R04587, EC 3.5.1.108). Catalysed by UDP-3-O-[3-hydroxymyristoyl] N-acetylglucosamine deacetylase: lpxC (PSCI_2864).
3) UDP-3-O-(3-hydroxytetradecanoyl)-D-glucosamine => UDP-2,3-bis(3-hydroxytetradecanoyl)glucosamine. UDP-3-O-(3-hydroxytetradecanoyl)-D-glucosamine + (3R)-3-Hydroxytetradecanoyl-[acyl-carrier protein] <=> UDP-2,3-bis(3-hydroxytetradecanoyl)glucosamine + Acyl-carrier protein (R04550, EC 2.3.1.191). Catalysed by UDP-3-O-[3-hydroxymyristoyl] glucosamine N-acyltransferase: lpxD (PSCI_3161).
4) UDP-2,3-bis(3-hydroxytetradecanoyl)glucosamine => Lipid X. UDP-2,3-bis(3-hydroxytetradecanoyl)glucosamine + H2O <=> UMP + Lipid X (R04549, EC 3.6.1.54). Catalysed by UDP-2,3-diacylglucosamine hydrolase: PSCI_3584.
5) UDP-2,3-bis(3-hydroxytetradecanoyl)glucosamine + Lipid X => Lipid A disaccharide. UDP-2,3-bis(3-hydroxytetradecanoyl)glucosamine + Lipid X <=> UDP + Lipid A disaccharide (R04606, EC 2.4.1.182). Catalysed by lipid-A-disaccharide synthase: lpxB (PSCI_3164).
6) Lipid A disaccharide => 2,3,2'3'-Tetrakis(3-hydroxytetradecanoyl)-D-glucosaminyl-1,6-beta-D-glucosamine 1,4'-bisphosphate. ATP + Lipid A disaccharide <=> ADP + 2,3,2'3'-Tetrakis(3-hydroxytetradecanoyl)-D-glucosaminyl-1,6-beta-D-glucosamine 1,4'-bisphosphate (R04657, EC 2.7.1.130). Catalysed by tetraacyldisaccharide 4'-kinase: lpxK (PSCI_0008).
7) 2,3,2'3'-Tetrakis(3-hydroxytetradecanoyl)-D-glucosaminyl-1,6-beta-D-glucosamine 1,4'-bisphosphate => 3-Deoxy-D-manno-octulosonyl-lipid IV(A). 2,3,2'3'-Tetrakis(3-hydroxytetradecanoyl)-D-glucosaminyl-1,6-beta-D-glucosamine 1,4'-bisphosphate + CMP-3-deoxy-D-manno-octulosonate <=> 3-Deoxy-D-manno-octulosonyl-lipid IV(A) + CMP (R04658, EC 2.4.99.12). Catalysed by 3-deoxy-D-manno-octulosonic-acid transferase: PSCI_2332.
8) 3-Deoxy-D-manno-octulosonyl-lipid IV(A) => KDO2-lipid IVA. 3-Deoxy-D-manno-octulosonyl-lipid IV(A) + CMP-3-deoxy-D-manno-octulosonate <=> KDO2-lipid IVA + CMP (R05074, EC 2.4.99.13). Catalysed by 3-deoxy-D-manno-octulosonic-acid transferase: PSCI_2332.
9) KDO2-lipid IVA => Lauroyl-KDO2-lipid IV(A). Dodecanoyl-[acyl-carrier protein] + KDO2-lipid IVA <=> Lauroyl-KDO2-lipid IV(A) + Acyl-carrier protein (R05146, EC 2.3.1.241). Catalysed by Kdo2-lipid IVA lauroyltransferase/acyltransferase: PSCI_1695, PSCI_0126.
10) Lauroyl-KDO2-lipid IV(A) => KDO2-lipid A. Reaction R05075. No gene is listed for this step.

Further reactions:
  1-Dephospho-KDO2-lipid A => 1-PEtN-KDO2-lipid A. Phosphatidylethanolamine + 1-Dephospho-KDO2-lipid A <=> Diacylglycerol + 1-PEtN-KDO2-lipid A (R12202, EC 2.7.8.43). Catalysed by lipid A ethanolaminephosphotransferase: PSCI_1547, PSCI_4925.
  Lipid IVB => Deacyl-lipid IVB. Lipid IVB + H2O <=> Deacyl-lipid IVB + (R)-3-Hydroxymyristic acid (R12198, EC 3.1.1.-). Catalysed by lipid A 3-O-deacylase: pagL (PSCI_0823).
  2,3,2'3'-Tetrakis(3-hydroxytetradecanoyl)-D-glucosaminyl-1,6-beta-D-glucosamine 1,4'-bisphosphate => Deacyl-lipid IVA. 2,3,2'3'-Tetrakis(3-hydroxytetradecanoyl)-D-glucosaminyl-1,6-beta-D-glucosamine 1,4'-bisphosphate + H2O <=> Deacyl-lipid IVA + (R)-3-Hydroxymyristic acid (R12199, EC 3.1.1.-). Catalysed by lipid A 3-O-deacylase: pagL.
  KDO2-lipid A => KDO2-lipid A 1-(2-aminoethyl diphosphate). Phosphatidylethanolamine + KDO2-lipid A <=> Diacylglycerol + KDO2-lipid A 1-(2-aminoethyl diphosphate) (R11555, EC 2.7.8.43). Catalysed by lipid A ethanolaminephosphotransferase: PSCI_1547, PSCI_4925.
  KDO2-lipid A 1-(2-aminoethyl diphosphate) => KDO2-lipid A 1,4'-bis(2-aminoethyl diphosphate). Phosphatidylethanolamine + KDO2-lipid A 1-(2-aminoethyl diphosphate) <=> Diacylglycerol + KDO2-lipid A 1,4'-bis(2-aminoethyl diphosphate) (R11557, EC 2.7.8.43). Catalysed by lipid A ethanolaminephosphotransferase: PSCI_1547, PSCI_4925.
  KDO2-lipid A => (S)-2-Hydroxymyristate-modified lipid A. KDO2-lipid A + 2-Oxoglutarate + Oxygen <=> (S)-2-Hydroxymyristate-modified lipid A + Succinate + CO2 (R12210, EC 1.14.11.-). Catalysed by beta-hydroxylase: PSCI_3313.
  D-Arabinose 5-phosphate => 3-Deoxy-D-manno-octulosonate 8-phosphate. 3-Deoxy-D-manno-octulosonate 8-phosphate + Orthophosphate <=> Phosphoenolpyruvate + D-Arabinose 5-phosphate + H2O (R03254, EC 2.5.1.55). Catalysed by 2-dehydro-3-deoxyphosphooctonate aldolase (KDO 8-P synthase): PSCI_3171.
  3-Deoxy-D-manno-octulosonate 8-phosphate => 3-Deoxy-D-manno-octulosonate. 3-Deoxy-D-manno-octulosonate 8-phosphate + H2O <=> 3-Deoxy-D-manno-octulosonate + Orthophosphate (R03350, EC 3.1.3.45). Catalysed by 3-deoxy-D-manno-octulosonate 8-phosphate phosphatase (KDO 8-P phosphatase): PSCI_2816.
  3-Deoxy-D-manno-octulosonate => CMP-3-deoxy-D-manno-octulosonate. CTP + 3-Deoxy-D-manno-octulosonate <=> Diphosphate + CMP-3-deoxy-D-manno-octulosonate (R03351, EC 2.7.7.38). Catalysed by 3-deoxy-manno-octulosonate cytidylyltransferase (CMP-KDO synthetase): PSCI_0006.
  Sedoheptulose 7-phosphate <=> D-glycero-beta-D-manno-Heptose 7-phosphate (R05645, EC 5.3.1.28). Catalysed by D-sedoheptulose 7-phosphate isomerase: PSCI_2845.
  D-glycero-beta-D-manno-Heptose 7-phosphate => D-glycero-beta-D-manno-Heptose 1,7-bisphosphate. ATP + D-glycero-beta-D-manno-Heptose 7-phosphate <=> ADP + D-glycero-beta-D-manno-Heptose 1,7-bisphosphate (R05646, EC 2.7.1.167). Catalysed by D-beta-D-heptose 7-phosphate kinase / D-beta-D-heptose 1-phosphate adenosyltransferase: PSCI_2326.
  D-glycero-beta-D-manno-Heptose 1,7-bisphosphate => D-glycero-beta-D-manno-Heptose 1-phosphate. D-glycero-beta-D-manno-Heptose 1,7-bisphosphate + H2O <=> D-glycero-beta-D-manno-Heptose 1-phosphate + Orthophosphate (R05647, EC 3.1.3.82). Catalysed by D-glycero-D-manno-heptose 1,7-bisphosphate phosphatase: PSCI_1699.
  D-glycero-beta-D-manno-Heptose 1-phosphate => ADP-D-glycero-beta-D-manno-heptose. ATP + D-glycero-beta-D-manno-Heptose 1-phosphate <=> Diphosphate + ADP-D-glycero-beta-D-manno-heptose (R05644, EC 2.7.7.70). Catalysed by D-beta-D-heptose 7-phosphate kinase / D-beta-D-heptose 1-phosphate adenosyltransferase: PSCI_2326.
  Sedoheptulose 7-phosphate <=> D-glycero-alpha-D-manno-Heptose 7-phosphate (R09769, EC 5.3.1.28). Catalysed by D-sedoheptulose 7-phosphate isomerase: PSCI_2845.
  D-glycero-alpha-D-manno-Heptose 1,7-bisphosphate => D-glycero-alpha-D-manno-Heptose 1-phosphate. D-glycero-alpha-D-manno-Heptose 1,7-bisphosphate + H2O <=> D-glycero-alpha-D-manno-Heptose 1-phosphate + Orthophosphate (R09771, EC 3.1.3.83). Catalysed by D-glycero-D-manno-heptose 1,7-bisphosphate phosphatase: PSCI_1699.
  Octadecanoyl-[acyl-carrier protein] + H. pylori KDO2-lipid IVA <=> Stearoyl-KDO2-lipid IVA + Acyl-carrier protein (R12193, EC 2.3.1.-). Catalysed by Kdo2-lipid IVA lauroyltransferase/acyltransferase: PSCI_1695, PSCI_0126.
  D-Arabinose 5-phosphate <=> D-Ribulose 5-phosphate (R01530, EC 5.3.1.13). Catalysed by arabinose-5-phosphate isomerase: PSCI_2817.
  3-Deoxy-D-manno-octulosonyl-lipid IV(A) + CMP-3-deoxy-D-manno-octulosonate <=> Di[3-deoxy-D-manno-octulosonyl]-lipid IV(A) + CMP (R06285, EC 2.4.99.13). Catalysed by 3-deoxy-D-manno-octulosonic-acid transferase: PSCI_2332.

Other genes on the map:
  PSCI_2310: lipopolysaccharide heptosyltransferase I [K02841; EC 2.4.99.23]
  PSCI_2309: ADP-heptose:LPS heptosyltransferase II [K02843; EC 2.4.99.24]
  PSCI_2312: lipopolysaccharide core heptose(I) kinase RfaP [K02848; EC 2.7.1.235]
  PSCI_2311: lipopolysaccharide core biosynthesis protein RfaG [K02844; EC 2.4.1.-]

Name of this pathway: Lipopolysaccharide biosynthesis - Pseudomonas sp. StFLB209
KEGG pathway pses00540
Class: Metabolism > Glycan biosynthesis and metabolism

Lipopolysaccharide (LPS) is the major component of the outer membrane of Gram-negative bacteria consisting of three domains: a hydrophobic anchor called lipid A, a non-repeating core oligosaccharide (OS) and a repetitive glycan polymer called O-antigen or O-polysaccharide (O-PS). The enzymes for the biosynthesis of lipid A are well conserved among Gram-negative bacterial species. The core OS connecting lipid A with O-antigen is divided into inner and outer parts. Five core types, K-12 and R1-R4, are identified in Escherichia coli, with the common inner part composed of Kdo (ketodeoxyoctulosonic acid) and Hep (heptose) residues and the outer part made of various sugar residues. O-antigen is the most variable part used for serotyping of pathogenic Escherichia coli, where about 170 types are known. All three domains are involved in toxicity, pathogenicity, antimicrobial resistance and other activities.
